Exchange and demand reactions in Methanosarcina horonobensis HB-1 = JCM 15518
Subsystem of KBase model GCF_000970285.1, a genome-scale metabolic model of Methanosarcina horonobensis HB-1 = JCM 15518. It holds 65 reactions.

Boundary reactions, extracellular space, leaves the system: Arsenate; Gly-Gln; Butyro-betaine; CO2; Vitamin B12r; Gly-Tyr; Gly-Phe; ARSENOBETAINE; ala-L-asp-L; BET; Gly-Cys; ala-L-glu-L; Gly-Leu; L-Lysine; Nitrate; L-Isoleucine; Hg2+; gly-glu-L; met-L-ala-L; L-Valine; gly-asn-L; Ala-His; L-Tryptophan; Gly-Met; Taurine; L-Leucine; Cys-Gly; ala-L-Thr-L; crotonobetaine; Fe(III)dicitrate; Ala-Gln; Cd2+; Arsenite; Cbl; L-alanylglycine; Ala-Leu; gly-pro-L; BIOT; L-Glutamate; gly-asp-L; PPi; Vitamin B12; Pb; Citrate; L-Proline.

Boundary reactions, extracellular space, both ways: Fe2+; Co2+; Zn2+; Mg; Cl-; Mn2+; fe3; D-Glucose; NH3; Na+; Phosphate; Ca2+; K+; O2; H+; H2O; Cu2+; Sulfate.

Boundary reactions, cytosol, leaves the system: glycogen(n-1); Biomass.